# Valine, leucine and isoleucine degradation - Halorubrum xinjiangense MBLA0028
KEGG pathway hxj00280
Organism: Halorubrum xinjiangense MBLA0028
Derived from the reference map by orthology, which does not show that the pathway is active here.
Only part of this genome's gene assignments is listed here.
Class: Metabolism > Amino acid metabolism

## Reactions
Enzyme N6-(dihydrolipoyl)lysine => Enzyme N6-(lipoyl)lysine. Enzyme N6-(dihydrolipoyl)lysine + NAD+ <=> Enzyme N6-(lipoyl)lysine + NADH + H+ (R07618, EC 1.8.1.4). Catalysed by dihydrolipoyl dehydrogenase: lpdA (ACOZ35_12795).
